Organism: Proteiniclasticum QWL-01, genome GCF_029590275.1 (Clostridia); 2 of 37 orthologous groups of one pathway present.

- MltE, Lytic murein transglycosylase or regulatory protein (may contain LysM/invasin domain), includes type III secretion system proteins IagB/IpgF/YsaH (COG0741): P6M73_RS11735 (WP_277853236.1, 195 aa)
- YopM, Type III secretion system effector YopM, contains leucine-rich repeats (COG4886): P6M73_RS13160 (WP_277853492.1, 337 aa)
Not found in this genome: FlgN (COG3418), LcrH (COG6021), LcrQ (COG6030), SctA (COG6009), SctB (COG6010), SctD (COG6011), SctE (COG5613), SctF (COG6012), SctG (COG3126), SctI (COG6013), SctJ (COG4669), SctK (COG6014), SctL (COG1317), SctN (COG1157), SctO (COG6015), SctP (COG6016), SctQ (COG1886), SctR (COG4790), SctS (COG4794), SctT (COG4791), SctU (COG4792), SctV (COG4789), SctW (COG6017), SycN (COG6023), TyeA (COG6024), YlqH (COG2257), YopE (COG6025), YopH (COG5599), YopP (COG6026), YopR (COG6028), YopT (COG6029), YscB (COG6020), YscE (COG6019), YscG (COG6018), YscX (COG6022)

Pathway or system: Type III secretion system.
